Ether lipid biosynthesis in Steinernema carpocapsae

Class: Glycerolipid metabolism. Proteins placed by automatic annotation (unreviewed entries).

Member: alkylglycerone-phosphate synthase (EC 2.5.1.26). Genes: L596_024528 (A0A4U5MH15)
  a long chain fatty alcohol + a 1-acylglycerone 3-phosphate = a 1-O-alkylglycerone 3-phosphate + a long-chain fatty acid + H(+) [RHEA:36171]
